Amino acid metabolism > biosynthesis > pyruvate family > pyruvate-derived amino acids > leucine
Setaria viridis, MapMan bin assignment (PLAZA 5.0)

Identifier: 4.1.3.2.5
Parent bin: Amino acid metabolism > biosynthesis > pyruvate family > pyruvate-derived amino acids
Child terms with annotated genes: Amino acid metabolism > biosynthesis > pyruvate family > pyruvate-derived amino acids > leucine > 2-isopropylmalate synthase (2); Amino acid metabolism > biosynthesis > pyruvate family > pyruvate-derived amino acids > leucine > isopropylmalate isomerase heterodimer (2); Amino acid metabolism > biosynthesis > pyruvate family > pyruvate-derived amino acids > leucine > 3-isopropylmalate dehydrogenase (1)

Amino acid metabolism > biosynthesis > pyruvate family > pyruvate-derived amino acids > leucine > 2-isopropylmalate synthase (2):
LOC117833449, LOC117864289

Amino acid metabolism > biosynthesis > pyruvate family > pyruvate-derived amino acids > leucine > isopropylmalate isomerase heterodimer (2):
LOC117865145 LOC117865183

Amino acid metabolism > biosynthesis > pyruvate family > pyruvate-derived amino acids > leucine > 3-isopropylmalate dehydrogenase (1):
- LOC117850771 (3-isopropylmalate dehydrogenase, chloroplastic)
